Organism: Gallus gallus

Inferred computationally, by protein orthology, from the curated human pathway; names of forms and residue numbers follow that pathway's proteins.

Steps:

(1) Budding of connexon-containing transport vesicles from the Golgi
Connexin 43 connexon [Golgi membrane] => Connexin 43 connexon in Golgi transport vesicle [Golgi-associated vesicle membrane]
Where:
  Connexin 43 connexon = complex of 6 GJA1
  Connexin 43 connexon in Golgi transport vesicle = complex of 6 GJA1
References, PMID: 12149451

Members (1): GJA1

Pathway: Microtubule-dependent trafficking of connexons from Golgi to the plasma membrane
Reactome R-GGA-190840

Parent pathway: Transport of connexons to the plasma membrane

References, PMID: 9841901, 12149451